Exchange and demand reactions in Streptomyces alboflavus MDJK44
Subsystem of EMBL GEMs Streptomyces alboflavus MDJK44, a genome-scale metabolic model of Streptomyces alboflavus MDJK44. It holds 205 reactions.

Boundary reactions, extracellular space, both ways: D-Glucose; H2O; 2',3'-Cyclic AMP; 2',3'-Cyclic CMP; 2',3'-Cyclic GMP; 2',3'-Cyclic UMP; H+; 2 Hydroxymethyl phenol; 2-Phosphoglycolate; L-Leucine; 3'-AMP; 3'-cmp; 3'-GMP; 3'-UMP; 4-Hydroxybenzaldehyde; L-Alanine; Chloride; Dextrin; Starch; L-Arabinose; L Arabinitol; 4-Aminobutanoate; Acetoacetate; Acetaldehyde; N-Acetyl-D-glucosamine; Acetate; Choline; Phosphate; R Acetoin; Acetyl-cystine-bimane; Adenosine; Inosine; Ammonium; Adenine; Agmatine; L-Malate; D-Alanyl-D-alanine; L-Asparagine; D-Alanine; L-Glutamine; Glycine; L-Serine; L-Threonine; L-Arginine; Allantoin; AMP; Cys-Gly; Maltose; D Arabinose; Fe3+; Arbutin; L-Lysine; Ornithine; L-Ascorbate; L-Aspartate; Arsenite; Arsenate; Potassium; L-Proline; Beta-Alanine; Cellobiose; Methanol; Bimane; Butanesulfonate; Butyrate (n-C4:0); Benzaldehyde; Benzoate; Calcium; Choline sulfate; Citrate; Magnesium; Mn2+; Co2+; Zinc; Succinate; Formate; Oxalate; CMP; CO2; L-Carnitine; Cytosine; Cu2+; Cu+; O2; L-Glutamate; Cytidine; Diacetyl; Deoxyadenosine; DAMP; Decanoate (n-C10:0); DCMP; Deoxycytidine; 2-Dehydro-3-deoxy-D-gluconate; DGMP; Deoxyguanosine; D-Lactate; Deoxyribose; D-Serine; DTMP; D-Galacturonate; Ethanolamine; Ethanesulfonate; Ethanol; H2; Fe2+; Enterochelin; D-Fructose; Fumarate; D-Galactose; D-Glucosamine; Reduced glutathione; D-Gluconate; D Gluconate; D-Glucarate; D-Glucuronate; Beta-1,3/1,4-glucan (Barley, n=6, Glc beta1->3,4 Glc); Beta-1,3/1,4-glucan (Barley, n=4, Glc beta1->3,4 Glc); D-Glutamate; Glycerol 3-phosphate; D-Glyceraldehyde; Glycine betaine; Glycolate; Glycerol; GMP; Guanosine; Guanine; Hydrogen sulfide; 3-hydroxycinnamic acid; Hexanesulfonate; 4-Hydroxyphenylacetate; 3-(3-hydroxy-phenyl)propionate; Hydroquinone; Hypoxanthine; Taurine; Isocitrate; Indole 3 acetaldehyde; L-Isoleucine; IMP; Myo-Inositol; Isethionic acid; Lactose; L-Lactate; Laminaribiose; Laminarin (n=30 repeat units, beta -1,3 glc); D-Malate; D-Mannose; Two linked disacharide pentapeptide murein units (uncrosslinked, middle of chain); Two disacharide linked murein units, pentapeptide crosslinked tetrapeptide (A2pm->D-ala) (middle of chain); Two disacharide linked murein units, pentapeptide corsslinked tripeptide (A2pm->A2pm) (middle of chain); Three linked disacharide pentapeptide murein units (uncrosslinked, middle of chain).

Boundary reactions, extracellular space, both ways: Three disacharide linked murein units (pentapeptide crosslinked tetrapeptide (A2pm->D-ala) tetrapeptide corsslinked tetrapeptide (A2pm->D-ala)) (middle of chain); Two disacharide linked murein units, tetrapeptide corsslinked tetrapeptide (A2pm->D-ala) (middle of chain); Three disacharide linked murein units (tetrapeptide crosslinked tetrapeptide (A2pm->D-ala) & tetrapeptide corsslinked tetrapeptide (A2pm->D-ala)) (middle of chain); Two linked disacharide pentapeptide and tetrapeptide murein units (uncrosslinked, middle of chain); Two linked disacharide tetrapeptide murein units (uncrosslinked, middle of chain); Two linked disacharide tetrapeptide and tripeptide murein units (uncrosslinked, middle of chain); Two linked disacharide pentapeptide and tripeptide murein units (uncrosslinked, middle of chain); L-Methionine; Undecaprenyl-diphospho-N-acetylmuramoyl-(N-acetylglucosamine)-L-ala-D-glu-meso-2,6-diaminopimeloyl-D-ala-D-ala; Undecaprenyl diphosphate; Methanesulfonate; NMN; Nitrite; UMP; N Ribosylnicotinamide C11H15N2O5; Nitrate; Nitric oxide; Oxaloacetate; Undecaprenyl diphosphate galactose-rhamnose-mannose-abequose-acetyl; Octanoate (n-C8:0); Orotate; Phenylacetic acid; Phthiocerol dimycocerosate A (Mtb); (R)-Pantothenate; Propionate (n-C3:0); Phosphonate; L-Prolinylglycine; Putrescine; Pyruvate; Sulfate; Urate; L-Valine; Raffinose; Ribitol; Spermidine; Urea; D-Ribose; Salmochelin-S4; Salicin; D-Sorbitol; Shikimate; Sulfur; Sulfoacetate; D-tartrate; L-tartrate; Toluene; Uracil; Xanthine; Xanthosine 5'-phosphate; Xanthosine; D-Xylose.

Boundary reactions, cytosol, leaves the system: 4-Hydroxy-benzyl alcohol; 5'-deoxyribose; Lipoate (protein bound); Siroheme.